Organism: Polynucleobacter brandtiae. Proteins placed by automatic annotation (unreviewed entries).

Member: aconitate hydratase (EC 4.2.1.3); 2-methylisocitrate dehydratase (EC 4.2.1.99). Genes: B0G85_0156 (A0A2M8VY37)
  citrate = D-threo-isocitrate [RHEA:10336]
  (2S,3R)-3-hydroxybutane-1,2,3-tricarboxylate = 2-methyl-cis-aconitate + H2O [RHEA:17941]

Pathway: propanoate degradation (organic acid metabolism) in Polynucleobacter brandtiae.
